Arginine and proline metabolism in Corynebacterium uterequi DSM 45634
Subsystem of EMBL GEMs Corynebacterium uterequi DSM 45634, a genome-scale metabolic model of Corynebacterium uterequi DSM 45634. It holds 21 reactions and 17 genes.
The model file names no subsystems; reactions are grouped by the subsystem or pathway that their identifiers have in BiGG, VMH, KEGG or MetaCyc, so a group may be only a fragment of its pathway.

reaction | equation | compartment | EC | gene rule | PMID
Acetylornithine deacetylase | N2-Acetyl-L-ornithine + H2O => Acetate + Ornithine | cytosol | 3.5.1.16 | WP_047260212.1 | -
Ornithine carbamoyltransferase | Carbamoyl phosphate + Ornithine <=> L-Citrulline + H+ + Phosphate | cytosol | 2.1.3.3 | WP_047259498.1 | -
Argininosuccinate synthase | L-Aspartate + ATP + L-Citrulline => AMP + N(omega)-(L-Arginino)succinate + H+ + Diphosphate | cytosol | 6.3.4.5 | WP_047259500.1 | -
Argininosuccinate lyase | N(omega)-(L-Arginino)succinate <=> L-Arginine + Fumarate | cytosol | 4.3.2.1 | WP_047259501.1 | -
Acetylornithine transaminase | N2-Acetyl-L-ornithine + 2-Oxoglutarate <=> N-Acetyl-L-glutamate 5-semialdehyde + L-Glutamate | cytosol | 2.6.1.11 | WP_047259497.1 | -
N-acetyl-g-glutamyl-phosphate reductase | N-Acetyl-L-glutamate 5-semialdehyde + NADP+ + Phosphate <=> N-Acetyl-L-glutamyl 5-phosphate + H+ + NADPH | cytosol | 1.2.1.38 | WP_047259495.1 | -
N-acetylornithine deacetylase | N-Acetyl-L-glutamate 5-semialdehyde + H2O => Acetate + L-Glutamate 5-semialdehyde | cytosol | - | WP_047260212.1 | -
L-glutamate 5-semialdehyde dehydratase (spontaneous) | L-Glutamate 5-semialdehyde => 1-Pyrroline-5-carboxylate + H+ + H2O | cytosol | - | none (spontaneous) | -
Pyrroline-5-carboxylate reductase | 1-Pyrroline-5-carboxylate + 2 H+ + NADPH => NADP+ + L-Proline | cytosol | 1.5.1.2 | WP_047258889.1 | -
Pyrroline-5-carboxylate reductase(nadh) | 1-Pyrroline-5-carboxylate + 2 H+ + NADH => NAD+ + L-Proline | cytosol | 1.5.99.8 | WP_047258889.1 | -
N-acetylglutamate synthase | Acetyl-CoA + L-Glutamate => N-Acetyl-L-glutamate + CoA + H+ | cytosol | 2.3.1.1 | WP_047259496.1 | -
Acetylglutamate kinase | N-Acetyl-L-glutamate + ATP => N-Acetyl-L-glutamyl 5-phosphate + ADP | cytosol | 2.7.2.8 | WP_047260615.1 | -
Glutamate 5-kinase | ATP + L-Glutamate => ADP + L-Glutamate 5-phosphate | cytosol | 2.7.2.11 | WP_047260002.1 | -
Glutamate-5-semialdehyde dehydrogenase | L-Glutamate 5-phosphate + H+ + NADPH => L-Glutamate 5-semialdehyde + NADP+ + Phosphate | cytosol | 1.2.1.41 | WP_047259999.1 | -
Glutamate 5 semialdehyde dehydrogenase | L-Glutamate 5-phosphate + H+ + NADH => L-Glutamate 5-semialdehyde + NAD+ + Phosphate | cytosol | 1.2.1.41 | WP_047259999.1 | -
Adenosylmethionine decarboxylase | S-Adenosyl-L-methionine + H+ => S-Adenosylmethioninamine + CO2 | cytosol | 4.1.1.50 | - | -
Spermidine synthase | S-Adenosylmethioninamine + Putrescine => 5-Methylthioadenosine + H+ + Spermidine | cytosol | 2.5.1.16 | WP_047260054.1 | -
Methylthioadenosine nucleosidase | 5-Methylthioadenosine + H2O => 5-Methylthio-D-ribose + Adenine | cytosol | 3.2.2.9 | WP_047260270.1 | -
Carbamoyl-phosphate synthase (glutamine-hydrolysing) | 2 ATP + L-Glutamine + H2O + Bicarbonate => 2 ADP + Carbamoyl phosphate + L-Glutamate + 2 H+ + Phosphate | cytosol | 6.3.5.5 | WP_047259647.1 or WP_082121290.1 | -
Succinate-semialdehyde dehydrogenase (NAD) | H2O + NAD+ + Succinic semialdehyde => 2 H+ + NADH + Succinate | cytosol | 1.2.1.24 | WP_047260557.1 | -
Succinate-semialdehyde dehydrogenase (NADP) | H2O + NADP+ + Succinic semialdehyde => 2 H+ + NADPH + Succinate | cytosol | 1.2.1.79 | WP_047260557.1 or WP_082121192.1 | -

Genes: WP_047260615.1, WP_047259496.1, WP_047260212.1, WP_047259497.1, WP_047259495.1, WP_047259501.1, WP_047259500.1, WP_047259647.1, WP_082121290.1, WP_047259999.1, WP_047260002.1, WP_047260270.1, WP_047259498.1, WP_047258889.1, WP_047260054.1, WP_047260557.1, WP_082121192.1